Organism: Microbispora triticiradicis. Proteins placed by automatic annotation (unreviewed entries).

Sub-pathway: (S)-malate from fumarate
Step 1 of 1: fumarate hydratase (EC 4.2.1.2). Genes: fumC (FED44_20905, A0A5R8YVB1)
  (S)-malate = fumarate + H2O [RHEA:12460]

Sub-pathway: isocitrate from oxaloacetate
Step 1 of 2: citrate synthase (unknown stereospecificity) (EC 2.3.3.16); citrate (Si)-synthase (EC 2.3.3.1). Genes: FED44_09725 (A0A5R8Z967)
  oxaloacetate + acetyl-CoA + H2O = citrate + CoA + H(+) [RHEA:16845]
Step 2 of 2: aconitate hydratase (EC 4.2.1.3). Genes: FED44_05505 (A0A5R8ZD45)
  citrate = D-threo-isocitrate [RHEA:10336]

Sub-pathway: succinyl-CoA from 2-oxoglutarate (dehydrogenase route)
Step 1 of 1: dihydrolipoyllysine-residue succinyltransferase (EC 2.3.1.61); oxoglutarate dehydrogenase (succinyl-transferring) (EC 1.2.4.2). Genes: FED44_33860 (A0A5R8YIE5)
  N(6)-[(R)-dihydrolipoyl]-L-lysyl-[protein] + succinyl-CoA = N(6)-[(R)-S(8)-succinyldihydrolipoyl]-L-lysyl-[protein] + CoA [RHEA:15213]
  N(6)-[(R)-lipoyl]-L-lysyl-[protein] + 2-oxoglutarate + H(+) = N(6)-[(R)-S(8)-succinyldihydrolipoyl]-L-lysyl-[protein] + CO2 [RHEA:12188]

Sub-pathway: succinate from succinyl-CoA (ligase route)
Step 1 of 1: succinate--CoA ligase (ADP-forming) (EC 6.2.1.5); succinate--CoA ligase (GDP-forming) (EC 6.2.1.4). Genes: sucD (FED44_09810, A0A5R8Z9R3), sucC (FED44_09815, A0A5R8ZAD4)
  succinate + ATP + CoA = succinyl-CoA + ADP + phosphate [RHEA:17661]
  GTP + succinate + CoA = succinyl-CoA + GDP + phosphate [RHEA:22120]

Pathway: tricarboxylic acid cycle (carbohydrate metabolism) in Microbispora triticiradicis.
